Heme O biosynthesis in Planifilum fulgidum

Class: Porphyrin-containing compound metabolism. Proteins placed by automatic annotation (unreviewed entries).

Sub-pathway: heme O from protoheme
Step 1 of 1: heme o synthase (EC 2.5.1.141). Genes: ctaB (SAMN04488025_12515, A0A1I2QVY1)
  heme b + (2E,6E)-farnesyl diphosphate + H2O = Fe(II)-heme o + diphosphate [RHEA:28070]
